Organism: Pseudotabrizicola algicola. Proteins placed by automatic annotation (unreviewed entries).

Sub-pathway: N(2)-acetyl-L-ornithine from L-glutamate
Step 1 of 4: amino-acid N-acetyltransferase (EC 2.3.1.1); glutamate N-acetyltransferase (EC 2.3.1.35). Genes: argJ (G3572_17675, A0A6B3RY40)
  L-glutamate + acetyl-CoA = N-acetyl-L-glutamate + CoA + H(+) [RHEA:24292]
  N(2)-acetyl-L-ornithine + L-glutamate = N-acetyl-L-glutamate + L-ornithine [RHEA:15349]
Step 2 of 4: acetylglutamate kinase (EC 2.7.2.8). Genes: argB (G3572_11980, A0A6B3RQ81)
  N-acetyl-L-glutamate + ATP = N-acetyl-L-glutamyl 5-phosphate + ADP [RHEA:14629]
Step 3 of 4: N-acetyl-gamma-glutamyl-phosphate reductase (EC 1.2.1.38). Genes: argC (G3572_12305, A0A6B3RNH6)
  N-acetyl-L-glutamate 5-semialdehyde + phosphate + NADP(+) = N-acetyl-L-glutamyl 5-phosphate + NADPH + H(+) [RHEA:21588]
Step 4 of 4: acetylornithine transaminase (EC 2.6.1.11). Genes: argD (G3572_13990, A0A6B3RW23)
  N(2)-acetyl-L-ornithine + 2-oxoglutarate = N-acetyl-L-glutamate 5-semialdehyde + L-glutamate [RHEA:18049]

Sub-pathway: carbamoyl phosphate from bicarbonate
Step 1 of 1: carbamoyl-phosphate synthase (glutamine-hydrolyzing) (EC 6.3.5.5). Genes: carA (G3572_03820, A0A6B3RK91)
  hydrogencarbonate + L-glutamine + 2 ATP + H2O = carbamoyl phosphate + L-glutamate + 2 ADP + phosphate + 2 H(+) [RHEA:18633]
  L-glutamine + H2O = L-glutamate + NH4(+) [RHEA:15889]
Step 1 of 1: carbamoyl-phosphate synthase (glutamine-hydrolyzing) (EC 6.3.5.5); carbamoyl-phosphate synthase (ammonia) (EC 6.3.4.16). Genes: carB (G3572_12760, A0A6B3RNP9)
  hydrogencarbonate + L-glutamine + 2 ATP + H2O = carbamoyl phosphate + L-glutamate + 2 ADP + phosphate + 2 H(+) [RHEA:18633]
  hydrogencarbonate + NH4(+) + 2 ATP = carbamoyl phosphate + 2 ADP + phosphate + 2 H(+) [RHEA:18029]

Sub-pathway: L-arginine from L-ornithine and carbamoyl phosphate
Step 2 of 3: argininosuccinate synthase (EC 6.3.4.5). Genes: argG (G3572_17865, A0A6B3RPP4)
  L-citrulline + L-aspartate + ATP = 2-(N(omega)-L-arginino)succinate + AMP + diphosphate + H(+) [RHEA:10932]
Step 3 of 3: argininosuccinate lyase (EC 4.3.2.1). Genes: argH (G3572_08170, A0A6B3RJG7), argH (G3572_13440, A0A6B3RPP8)
  2-(N(omega)-L-arginino)succinate = fumarate + L-arginine [RHEA:24020]

Pathway: L-arginine biosynthesis (amino-acid biosynthesis) in Pseudotabrizicola algicola.
